CRISPR-Cas system in Deefgea piscis D17

Genome GCF_013284055.1 (Betaproteobacteria); 2 of 46 orthologous groups present.

- Cas1, CRISPR-Cas system-associated integrase Cas1 (COG1518): HQN60_RS11760 (WP_173533822.1, 293 aa)
- Cas9, CRISPR-Cas system type-II protein Cas9 (COG3513): HQN60_RS11755 (WP_173533821.1, 1094 aa)
Not found in this genome: Cas3 (COG1203), Csm5 (COG1332), Cmr4 (COG1336), Csm3 (COG1337), Cas2 (COG1343), Cas10 (COG1353), Cmr1 (COG1367), Csm2 (COG1421), Cas4 (COG1468), Csx1 (COG1517), Csm4 (COG1567), Cas6 (COG1583), Cmr6 (COG1604), Cas5 (COG1688), Cmr3 (COG1769), Cas7 (COG1857), Cas3 (COG2254), Cmr5 (COG3337), Csa3 (COG3415), Cas7 (COG3649), Csm6 (COG4006), Cas4 (COG4343), Cas6a (COG5551), Cas10d (COG5930), Cas12a (COG5931), Cas3f (COG5932), Cas5f (COG5933), Cas6e (COG5934), Cas6f (COG5935), Cas7f (COG5936), Cas8a4 (COG5937), Cas8b1 (COG5938), Cas8b2 (COG5939), Cas8b3 (COG5940), Cas8c (COG5941), Cas8e (COG5942), Cas8f (COG5943), Cas8g1 (COG5944), Csb1gr7 (COG5945), Csb5gr5 (COG5946), Csc1gr5 (COG5947), Csc2gr7 (COG5948), Cse2gr11 (COG5949), Csx10gr5 (COG5950)
